Tetrahydrofolate interconversion in Bifidobacterium olomucense

Class: One-carbon metabolism. Proteins placed by automatic annotation (unreviewed entries).

Member: glycine hydroxymethyltransferase (EC 2.1.2.1). Genes: glyA (G1C97_1231, A0A7Y0HWF6)
  (6R)-5,10-methylene-5,6,7,8-tetrahydrofolate + glycine + H2O = (6S)-5,6,7,8-tetrahydrofolate + L-serine [RHEA:15481]
Member: methylenetetrahydrofolate reductase (NADH) (EC 1.5.1.54); methylenetetrahydrofolate reductase [NAD(P)H] (EC 1.5.1.20). Genes: G1C97_0844 (A0A7Y0EWW8)
  (6S)-5-methyl-5,6,7,8-tetrahydrofolate + NAD(+) = (6R)-5,10-methylene-5,6,7,8-tetrahydrofolate + NADH + H(+) [RHEA:19821]
Member: methylenetetrahydrofolate dehydrogenase (NADP(+)) (EC 1.5.1.5); methenyltetrahydrofolate cyclohydrolase (EC 3.5.4.9). Genes: folD (G1C97_1192, A0A7Y0EXI5)
  (6R)-5,10-methylene-5,6,7,8-tetrahydrofolate + NADP(+) = (6R)-5,10-methenyltetrahydrofolate + NADPH [RHEA:22812]
  (6R)-5,10-methenyltetrahydrofolate + H2O = (6R)-10-formyltetrahydrofolate + H(+) [RHEA:23700]
Other members. Genes: G1C97_1503 (A0A7Y0HWP7)
